# Monobactam biosynthesis - Rhodococcus pyridinivorans SB3094
KEGG pathway rpy00261
Organism: Rhodococcus pyridinivorans SB3094 (Prokaryotes > Bacteria > Actinomycetota > Rhodococcus)
The steps and any description are KEGG's general ones. This genome's genes are matched to them by orthology.
Class: Metabolism > Biosynthesis of other secondary metabolites

Monobactams are beta-lactam antibiotics containing a monocyclic beta-lactam nucleus, which is structurally different from penicillin and cephalosporin core structures with another fused ring. This diagram shows biosynthesis of nocardicin A, a naturally occurring monobactam, via the pentapeptide formed by condensation of L-4-hydroxyphenylglycine (L-pHPG), L-arginine and L-serine. Other naturally occurring monobactams are also shown but the biosynthetic pathway is not yet fully characterized. Sulfazecin and other 3-aminomonobactamic acid derivatives are derived from serine or threonine, and tabtoxinine-beta-lactam is a phytotoxin. Aztreonam, a synthetic monobactam originally isolated as SQ 26,180 from Chromobacterium violaceum, is the first clinically used monobactam.

## Reactions
* L-4-Hydroxyphenylglycine + L-Arginine + L-Serine => Nocardicin G. 5 ATP + 3 L-4-Hydroxyphenylglycine + L-Arginine + L-Serine + H2O <=> 5 AMP + 5 Diphosphate + Nocardicin G + L-4-Hydroxyphenylglycyl-L-arginine (R10880). Catalysed by MbtH protein: Y013_19555.
* L-Aspartate => 4-Phospho-L-aspartate. ATP + L-Aspartate <=> ADP + 4-Phospho-L-aspartate (R00480, EC 2.7.2.4). Catalysed by aspartate kinase: Y013_18340.
* Sulfate => Adenylyl sulfate. ATP + Sulfate <=> Diphosphate + Adenylyl sulfate (R00529, EC 2.7.7.4). Catalysed by bifunctional enzyme CysN/CysC: Y013_24490; sulfate adenylyltransferase subunit 1: Y013_06495; sulfate adenylyltransferase subunit 2: Y013_06490.
* Pyruvate + L-Aspartate 4-semialdehyde => (2S,4S)-4-Hydroxy-2,3,4,5-tetrahydrodipicolinate. L-Aspartate 4-semialdehyde + Pyruvate <=> (2S,4S)-4-Hydroxy-2,3,4,5-tetrahydrodipicolinate + H2O (R10147, EC 4.3.3.7). Catalysed by 4-hydroxy-tetrahydrodipicolinate synthase: Y013_01425.
* (2S,4S)-4-Hydroxy-2,3,4,5-tetrahydrodipicolinate => 2,3,4,5-Tetrahydrodipicolinate. 2,3,4,5-Tetrahydrodipicolinate + NAD+ + H2O <=> (2S,4S)-4-Hydroxy-2,3,4,5-tetrahydrodipicolinate + NADH + H+ (R04198, EC 1.17.1.8). Catalysed by 4-hydroxy-tetrahydrodipicolinate reductase: Y013_01395.
* (2S,4S)-4-Hydroxy-2,3,4,5-tetrahydrodipicolinate => 2,3,4,5-Tetrahydrodipicolinate. 2,3,4,5-Tetrahydrodipicolinate + NADP+ + H2O <=> (2S,4S)-4-Hydroxy-2,3,4,5-tetrahydrodipicolinate + NADPH + H+ (R04199, EC 1.17.1.8). Catalysed by 4-hydroxy-tetrahydrodipicolinate reductase: Y013_01395.

## Other genes on the map
* Y013_18345: aspartate-semialdehyde dehydrogenase [K00133; EC 1.2.1.11]
